Organism: Corynebacterium kroppenstedtii DSM 44385. Proteins placed by automatic annotation (unreviewed entries).

Member: trehalose-phosphatase (EC 3.1.3.12). Genes: otsB (ckrop_0349, C4LH23)
  alpha,alpha-trehalose 6-phosphate + H2O = alpha,alpha-trehalose + phosphate [RHEA:23420]
Other members. Genes: treZ (ckrop_0768, C4LI71)

Pathway: trehalose biosynthesis (glycan biosynthesis) in Corynebacterium kroppenstedtii DSM 44385.
